lactucaxanthin biosynthesis

Organism: Zea mays NC350
Source: MaizeGDB_E2P2_NC350 E2P2 pathway table (computationally predicted pathway/genome database)

Identifier: PWY-5175
Pathway class: C40 Carotenoid Biosynthesis
Evidence in the reference record: computational

Summary (from the reference record of this pathway):
General information on carotenoids: Carotenoids with cyclic ends are integral constituents of plants, algae and cyanobacteria photosynthetic reaction centers. Animals, including humans, cannot synthesize carotenoids, although they are an essential source of retinoids and vitamin A. These isoprenoids pigments are lipid-soluble and are involved in a variety of functions including: protection against photooxidative stress through energy-dissipation of excess light absorbed by the antenna pigments; light-harvest for photosynthesis; the prominent lutein, as well as zeaxanthin, are involved in the reduction of cataract and macular degeneration; others are exploited as coloring agents in flowers and fruits to attract pollinators (and in industry as food colorant) and agents of seed dispersal; finally they are precursors for the plant growth hormone abscisic acid and vitamin A (for a succinct review of the applications of carotenoids, see [PMID 15012246]). Carotenoids are C40 isoprenoids which consist of eight isoprene units and can be divided in two major groups: carotene and xanthophylls. Carotenes are linear or cyclized hydrocarbons such as lycopene, α-carotene and β-carotene. Xanthophylls are oxygenated derivatives (epoxy, keto or hydroxyl groups) of carotenes; for example: lutein, zeaxanthin. The carotenoid composition varies from species to species; the concentration and composition of xanthophylls are affected by light intensity and the accumulation of specific carotenoids in fruit and flower chromoplasts is a highly, developmentally regulated process [PMID 12232210, 8485401]. Important carotenoids variations are observed during fruit ripening (for review, s ee [PMID 10205893]). Higher plant chloroplasts typically accumulate lutein, β-carotene, violaxanthin and neoxanthin in the thylakoid membrane-bound photosystems [PMID 1885603]. β-Carotene is generally found in the reaction center where it plays a critical photoprotective role by quenching triplet chlorophyll and singlet oxygen, and can undergo rapid degradation during photooxidation. Adjacent to the reaction centers, in the core complex proteins, β-carotene and lutein can be found [PMID 1885603, 8444169]. Finally, the surrounding antenna complexes contain xanthophylls (lutein, violaxanthin and neoxanthin) [PMID 1885603, 8444169]. In the chromoplasts of ripening fruits and flower petals, and in the chloroplasts of senescing leaves, the carotenoids are found in membranes or in oil bodies or other structures within the stroma. General information on lettuce carotenoids: In addition to α- and β-rings, plants also contain carotenoids with ε-rings. Carotenoids with one β- and one ε-ring are relatively common and include lutein, one of the predominant carotenoid in the light-harvesting antenna of most green plants. Carotenoids with two ε-rings, on the other hand, are not commonly found in plants and algae other than in trace amounts. Members of the Compositae family, such as lettuce, present an exception. In those species, the two ε-ringed carotenoid lactucaxanthin has been detected in the light-harvesting complex of photosystem II where it can represent between 20 to 30% of the total thylakoid carotenoids and has therefore been postulated to play an important role in light-harvesting. A lycopene ε-cyclase responsible for the addition of a ε-ring at both ends of lycopene has been cloned from Lactuca sativa [PMID 11226339].

Reactions in order:
1. δ-carotene => ε-carotene (EC 5.5.1.18; RXN-8028)
   enzyme: lycopene epsilon-cyclase, encoded by Zm00036ab368350
2. ε-carotene + dioxygen + a reduced two electron carrier => 3-hydroxy-ε,ε-carotene + H2O + an oxidized electron carrier (EC 1.14.99; RXN-8030)
   no enzyme is linked to this step in the database
3. 3-hydroxy-ε,ε-carotene + dioxygen + a reduced two electron carrier => lactucaxanthin + H2O + an oxidized electron carrier (EC 1.14.99; RXN-8029)
   no enzyme is linked to this step in the database

Genes (1): Zm00036ab368350
